sucrose degradation III (sucrose invertase)

Organism: Zea mays Ms71
Source: MaizeGDB_E2P2_Ms71 E2P2 pathway table (computationally predicted pathway/genome database)

Identifier: PWY-621
Synonyms: sucrose mobilization
Pathway class: Sucrose Degradation
Part of: superpathway of sucrose and starch metabolism I (non-photosynthetic tissue)
Evidence in the reference record: computational

Summary (from the reference record of this pathway):
In plants, sucrose is cleaved by either invertase or sucrose synthase. Invertase activity is found in the cytoplasm, vacuole, and apoplast, whereas sucrose cleavage by sucrose synthase is only found in the cytoplasm. Hexoses derived from sucrose degradation are used to meet the energy and substrate requirements for plant growth or are used in the synthesis of fructans, starch, and cellulose.

Reaction steps:
1. sucrose + H2O => β-D-fructofuranose + D-glucopyranose (EC 3.2.1.26, 3.2.1.48; 3.2.1.48-RXN)
   enzyme: beta-fructofuranosidase, encoded by Zm00035ab015650, Zm00035ab068490, Zm00035ab068500, Zm00035ab077450, Zm00035ab086120, Zm00035ab094350, Zm00035ab135090, Zm00035ab144560, Zm00035ab152650, Zm00035ab186710, Zm00035ab187380, Zm00035ab195240, Zm00035ab198040, Zm00035ab198050, Zm00035ab207370, Zm00035ab216590, Zm00035ab236870, Zm00035ab238400, Zm00035ab251680, Zm00035ab252160, Zm00035ab315960, Zm00035ab353530, Zm00035ab438940, Zm00035ab438950, Zm00035ab444250, Zm00035ab456160, Zm00035ab458710
2. D-glucopyranose + ATP => D-glucopyranose 6-phosphate + ADP + H+ (EC 2.7.1.1, 2.7.1.2; GLUCOKIN-RXN)
   enzyme: hexokinase, encoded by Zm00035ab078900, Zm00035ab115940, Zm00035ab124720, Zm00035ab146070, Zm00035ab158650, Zm00035ab159580, Zm00035ab294500, Zm00035ab296090, Zm00035ab304900, Zm00035ab367110, Zm00035ab377060, Zm00035ab397020, Zm00035ab443800
3. α-D-glucose 6-phosphate <=> β-D-fructofuranose 6-phosphate (EC 5.3.1.9; PGLUCISOM-RXN)
   enzyme: glucose-6-phosphate isomerase, encoded by Zm00035ab060690, Zm00035ab066040, Zm00035ab103450, Zm00035ab328220
4. β-D-fructofuranose + ATP => H+ + β-D-fructofuranose 6-phosphate + ADP (EC 2.7.1.4; FRUCTOKINASE-RXN)
   enzyme: fructokinase, encoded by Zm00035ab025990, Zm00035ab051610, Zm00035ab086190, Zm00035ab149340, Zm00035ab152300, Zm00035ab187040, Zm00035ab210250, Zm00035ab234800, Zm00035ab271110, Zm00035ab379460, Zm00035ab386130, Zm00035ab418250, Zm00035ab462100
   follows step 1

Genes (57): Zm00035ab015650, Zm00035ab068490, Zm00035ab068500, Zm00035ab077450, Zm00035ab086120, Zm00035ab094350, Zm00035ab135090, Zm00035ab144560, Zm00035ab152650, Zm00035ab186710, Zm00035ab187380, Zm00035ab195240, Zm00035ab198040, Zm00035ab198050, Zm00035ab207370, Zm00035ab216590, Zm00035ab236870, Zm00035ab238400, Zm00035ab251680, Zm00035ab252160, Zm00035ab315960, Zm00035ab353530, Zm00035ab438940, Zm00035ab438950, Zm00035ab444250, Zm00035ab456160, Zm00035ab458710, Zm00035ab078900, Zm00035ab115940, Zm00035ab124720, Zm00035ab146070, Zm00035ab158650, Zm00035ab159580, Zm00035ab294500, Zm00035ab296090, Zm00035ab304900, Zm00035ab367110, Zm00035ab377060, Zm00035ab397020, Zm00035ab443800, Zm00035ab060690, Zm00035ab066040, Zm00035ab103450, Zm00035ab328220, Zm00035ab025990, Zm00035ab051610, Zm00035ab086190, Zm00035ab149340, Zm00035ab152300, Zm00035ab187040, Zm00035ab210250, Zm00035ab234800, Zm00035ab271110, Zm00035ab379460, Zm00035ab386130, Zm00035ab418250, Zm00035ab462100
